Folate Metabolism in Proteocatella sphenisci DSM 23131
Subsystem of EMBL GEMs Proteocatella sphenisci DSM 23131, a genome-scale metabolic model of Proteocatella sphenisci DSM 23131. It holds 10 reactions and 5 genes.
The model file names no subsystems; reactions are grouped by the subsystem or pathway that their identifiers have in BiGG, VMH, KEGG or MetaCyc, so a group may be only a fragment of its pathway.

1. Dihydrofolate reductase (DHFOR2)
   7,8-Dihydrofolate + NADP+ ⇌ NADPH + Folate  (cytosol)

2. Formimidoyltransferase cyclodeaminase reversible (FTCD), EC 4.3.1.4
   2 H+ + 5forthf c → 5,10-Methenyltetrahydrofolate + Ammonium  (cytosol)
   Genes: WP_036931296.1

3. Methenyltetrahydrofolate cyclohydrolase (MTHFC), EC 3.5.4.9
   H2O + 5,10-Methenyltetrahydrofolate ⇌ 10-Formyltetrahydrofolate + H+  (cytosol)
   Genes: WP_028829321.1 or WP_036931296.1

4. Methylenetetrahydrofolate dehydrogenase (NADP) (MTHFD), EC 1.5.1.5
   5,10-Methylenetetrahydrofolate + NADP+ ⇌ 5,10-Methenyltetrahydrofolate + NADPH  (cytosol)
   Genes: WP_028829321.1

5. Glycolaldehyde dehydrogenase (GCALDD), EC 1.2.1.21
   Glycolaldehyde + H2O + NAD+ → Glycolate + 2 H+ + NADH  (cytosol)

6. Formimidoyltransferase cyclodeaminase (GLUFORT), EC 4.3.1.4
   L-Glutamate + 5forthf c ⇌ H+ + 5,6,7,8-Tetrahydrofolate + N-Formimidoyl-L-glutamate  (cytosol)
   Genes: WP_036931335.1

7. Formate-tetrahydrofolate ligase (FTHFLi), EC 6.3.4.3
   ATP + Formate + 5,6,7,8-Tetrahydrofolate → 10-Formyltetrahydrofolate + ADP + Phosphate  (cytosol)
   Genes: WP_028828734.1

8. 5,10-methylenetetrahydrofolate reductase (NADH) (MTHFR2), EC 1.5.1.20
   2 H+ + 5,10-Methylenetetrahydrofolate + NADH → 5-Methyltetrahydrofolate + NAD+  (cytosol)
   Genes: WP_028829188.1

9. 5,10-methylenetetrahydrofolate reductase (NADH) (MTHFR2_1), EC 1.5.1.20
   H+ + 5,10-Methylenetetrahydrofolate + NADH → 5-Methyltetrahydrofolate + NAD+  (cytosol)
   Genes: WP_028829188.1

10. 5 10 methylenetetrahydrofolatereductase  NADPH (MTHFR3), EC 1.5.1.20
   2 H+ + 5,10-Methylenetetrahydrofolate + NADPH → 5-Methyltetrahydrofolate + NADP+  (cytosol)
   Genes: WP_028829188.1